Organism: Rattus norvegicus (translated from human by orthology)
Evidence: text mining, prediction, high-throughput screens or automatic expansion of pathway diagrams; not curated as such by hand

Text-mined or predicted regulation:
- Transcription factors without a cited paper, each regulates transcription of [this gene product]: A0A8I5ZMQ8 [ENCODE-distal, PAZAR, DoRothEA confidence D]; A6ILF7, A6JIQ4, Batf, Bcl11a, Chd2, Ebf1, Ep300, Mef2a, Nfkb1, Pax5, Rad21, Smc3, Sp1, Spi1, Tfap2c, Usf2, Yy1, Zeb1 [ENCODE-distal]; Egr1, Fos, Gata2 [PAZAR, DoRothEA confidence D]; Taf1, Tbp [ENCODE-distal, ENCODE-proximal]

Target: RT1-Ha
Identifier: Q6MGB1